Cell cycle organisation > mitosis and meiosis > meiotic recombination > meiotic crossover > class II interference-insensitive crossover pathway > Holliday junction resolvase (SEND1)
Coffea canephora, MapMan bin assignment (PLAZA 5.0)

Identifier: 13.3.5.5.2.4
Parent bin: Cell cycle organisation > mitosis and meiosis > meiotic recombination > meiotic crossover > class II interference-insensitive crossover pathway

Genes assigned to this bin (1):
- Cc02_g03100
